Exchange/demand reaction in Morganella morganii FDAARGOS 172
Subsystem of AGORA2 Morganella morganii FDAARGOS 172, a genome-scale metabolic model of Morganella morganii FDAARGOS 172, version 2.01. It holds 136 reactions and 106 genes.
Reactions are grouped by the subsystem they have in other AGORA2 strains.

1. Demand for ATP, Cytosolic (DM_atp_c_)
   ATP + H2O => ADP + H+ + phosphate  (cytoplasm)
   MetaNetX MNXR892

2. DNA replication (dreplication)
   => DNA replication  (cytoplasm)
   Genes: (Morganella_morganii_FDAARGOS_172__.RAST.CDS.2549 or Morganella_morganii_FDAARGOS_172__.RAST.CDS.1642 or Morganella_morganii_FDAARGOS_172__.RAST.CDS.744) and unknown gene and Morganella_morganii_FDAARGOS_172__.RAST.CDS.3060 and Morganella_morganii_FDAARGOS_172__.RAST.CDS.2102 and (Morganella_morganii_FDAARGOS_172__.RAST.CDS.3598 or Morganella_morganii_FDAARGOS_172__.RAST.CDS.1002) and Morganella_morganii_FDAARGOS_172__.RAST.CDS.2463 and unknown gene and Morganella_morganii_FDAARGOS_172__.RAST.CDS.3792 and Morganella_morganii_FDAARGOS_172__.RAST.CDS.3791 and Morganella_morganii_FDAARGOS_172__.RAST.CDS.3427 and unknown genes and Morganella_morganii_FDAARGOS_172__.RAST.CDS.1447 and Morganella_morganii_FDAARGOS_172__.RAST.CDS.3323 and unknown gene and Morganella_morganii_FDAARGOS_172__.RAST.CDS.987 and Morganella_morganii_FDAARGOS_172__.RAST.CDS.3867 and unknown gene and Morganella_morganii_FDAARGOS_172__.RAST.CDS.3325 and (Morganella_morganii_FDAARGOS_172__.RAST.CDS.3326 or Morganella_morganii_FDAARGOS_172__.RAST.CDS.1742) and Morganella_morganii_FDAARGOS_172__.RAST.CDS.1985 and unknown gene and Morganella_morganii_FDAARGOS_172__.RAST.CDS.388

3. Protein biosynthesis (pbiosynthesis)
   => Protein biosynthesis  (cytoplasm)
   Genes: Morganella_morganii_FDAARGOS_172__.RAST.CDS.1685 and unknown gene and Morganella_morganii_FDAARGOS_172__.RAST.CDS.3852 and Morganella_morganii_FDAARGOS_172__.RAST.CDS.333 and Morganella_morganii_FDAARGOS_172__.RAST.CDS.3139 and Morganella_morganii_FDAARGOS_172__.RAST.CDS.3127 and Morganella_morganii_FDAARGOS_172__.RAST.CDS.3112 and Morganella_morganii_FDAARGOS_172__.RAST.CDS.3368 and Morganella_morganii_FDAARGOS_172__.RAST.CDS.3369 and Morganella_morganii_FDAARGOS_172__.RAST.CDS.3125 and Morganella_morganii_FDAARGOS_172__.RAST.CDS.3130 and Morganella_morganii_FDAARGOS_172__.RAST.CDS.3106 and Morganella_morganii_FDAARGOS_172__.RAST.CDS.3539 and Morganella_morganii_FDAARGOS_172__.RAST.CDS.581 and Morganella_morganii_FDAARGOS_172__.RAST.CDS.3128 and Morganella_morganii_FDAARGOS_172__.RAST.CDS.3123 and unknown gene and Morganella_morganii_FDAARGOS_172__.RAST.CDS.1560 and Morganella_morganii_FDAARGOS_172__.RAST.CDS.2993 and Morganella_morganii_FDAARGOS_172__.RAST.CDS.3477 and Morganella_morganii_FDAARGOS_172__.RAST.CDS.3136 and Morganella_morganii_FDAARGOS_172__.RAST.CDS.1684 and Morganella_morganii_FDAARGOS_172__.RAST.CDS.3131 and Morganella_morganii_FDAARGOS_172__.RAST.CDS.3122 and Morganella_morganii_FDAARGOS_172__.RAST.CDS.3760 and Morganella_morganii_FDAARGOS_172__.RAST.CDS.3138 and Morganella_morganii_FDAARGOS_172__.RAST.CDS.3120 and unknown gene and Morganella_morganii_FDAARGOS_172__.RAST.CDS.3532 and Morganella_morganii_FDAARGOS_172__.RAST.CDS.840 and Morganella_morganii_FDAARGOS_172__.RAST.CDS.3328 and Morganella_morganii_FDAARGOS_172__.RAST.CDS.3009 and (Morganella_morganii_FDAARGOS_172__.RAST.CDS.3117 or Morganella_morganii_FDAARGOS_172__.RAST.CDS.2343) and Morganella_morganii_FDAARGOS_172__.RAST.CDS.1690 and Morganella_morganii_FDAARGOS_172__.RAST.CDS.3758 and Morganella_morganii_FDAARGOS_172__.RAST.CDS.1995 and Morganella_morganii_FDAARGOS_172__.RAST.CDS.3135 and Morganella_morganii_FDAARGOS_172__.RAST.CDS.1212 and Morganella_morganii_FDAARGOS_172__.RAST.CDS.3121 and Morganella_morganii_FDAARGOS_172__.RAST.CDS.3116 and Morganella_morganii_FDAARGOS_172__.RAST.CDS.3541 and Morganella_morganii_FDAARGOS_172__.RAST.CDS.1204 and Morganella_morganii_FDAARGOS_172__.RAST.CDS.518 and (Morganella_morganii_FDAARGOS_172__.RAST.CDS.794 or Morganella_morganii_FDAARGOS_172__.RAST.CDS.3233) and Morganella_morganii_FDAARGOS_172__.RAST.CDS.2548 and Morganella_morganii_FDAARGOS_172__.RAST.CDS.2188 and (Morganella_morganii_FDAARGOS_172__.RAST.CDS.2344 or Morganella_morganii_FDAARGOS_172__.RAST.CDS.3429) and Morganella_morganii_FDAARGOS_172__.RAST.CDS.3476 and Morganella_morganii_FDAARGOS_172__.RAST.CDS.3008 and Morganella_morganii_FDAARGOS_172__.RAST.CDS.3126 and Morganella_morganii_FDAARGOS_172__.RAST.CDS.614 and Morganella_morganii_FDAARGOS_172__.RAST.CDS.3115 and Morganella_morganii_FDAARGOS_172__.RAST.CDS.3028 and Morganella_morganii_FDAARGOS_172__.RAST.CDS.3540 and Morganella_morganii_FDAARGOS_172__.RAST.CDS.1687 and Morganella_morganii_FDAARGOS_172__.RAST.CDS.3031 and Morganella_morganii_FDAARGOS_172__.RAST.CDS.3533 and Morganella_morganii_FDAARGOS_172__.RAST.CDS.3029 and Morganella_morganii_FDAARGOS_172__.RAST.CDS.3869 and Morganella_morganii_FDAARGOS_172__.RAST.CDS.3132 and Morganella_morganii_FDAARGOS_172__.RAST.CDS.2427 and Morganella_morganii_FDAARGOS_172__.RAST.CDS.3133 and Morganella_morganii_FDAARGOS_172__.RAST.CDS.2631 and Morganella_morganii_FDAARGOS_172__.RAST.CDS.2964 and Morganella_morganii_FDAARGOS_172__.RAST.CDS.3129 and Morganella_morganii_FDAARGOS_172__.RAST.CDS.330 and Morganella_morganii_FDAARGOS_172__.RAST.CDS.3119 and Morganella_morganii_FDAARGOS_172__.RAST.CDS.3137 and Morganella_morganii_FDAARGOS_172__.RAST.CDS.2630 and Morganella_morganii_FDAARGOS_172__.RAST.CDS.3124 and unknown gene and Morganella_morganii_FDAARGOS_172__.RAST.CDS.3114 and Morganella_morganii_FDAARGOS_172__.RAST.CDS.323 and Morganella_morganii_FDAARGOS_172__.RAST.CDS.390 and Morganella_morganii_FDAARGOS_172__.RAST.CDS.1688 and Morganella_morganii_FDAARGOS_172__.RAST.CDS.3134 and Morganella_morganii_FDAARGOS_172__.RAST.CDS.2098

4. RNA transcription (rtranscription)
   => RNA transcription  (cytoplasm)
   Genes: Morganella_morganii_FDAARGOS_172__.RAST.CDS.3774 and Morganella_morganii_FDAARGOS_172__.RAST.CDS.3329 and Morganella_morganii_FDAARGOS_172__.RAST.CDS.3113 and Morganella_morganii_FDAARGOS_172__.RAST.CDS.2550 and Morganella_morganii_FDAARGOS_172__.RAST.CDS.3542 and unknown gene and Morganella_morganii_FDAARGOS_172__.RAST.CDS.2997 and Morganella_morganii_FDAARGOS_172__.RAST.CDS.3543 and Morganella_morganii_FDAARGOS_172__.RAST.CDS.1840 and Morganella_morganii_FDAARGOS_172__.RAST.CDS.332 and Morganella_morganii_FDAARGOS_172__.RAST.CDS.733 and unknown genes

Boundary reactions, cytoplasm, leaves the system: 4-Hydroxy-benzyl alcohol; 5-deoxyribose.

Boundary reactions, cytoplasm, both ways: 4,5-dihydroxy-2,3-pentanedione; Produced biomass.

Boundary reactions, extracellular, both ways: meso-2,6-Diaminoheptanedioate; 4-Aminobutanoate; Acetate; Acetoacetate; Acetaldehyde; N-acetyl-D-glucosamine; Adenosylcobalamin; 2-Oxoglutarate; D-alanine; L-alanyl-L-aspartate; L-alanyl-L-glutamine; L-alanyl-L-glutamate; L-alanylglycine; L-alanyl-L-histidine; L-alanyl-L-leucine; L-alanyl-L-threonine; Allantoin; Arbutin; L-arginine; arsenite; arsenate; L-aspartate; Butyrate; calcium(2+); Cob(I)alamin; Cob(II)alamin; Cadmium; L-cysteinylglycine; Choline; Citrate; Chloride; Carbon dioxide; Co2+; cytosine; Cu2+; 2-deoxy-D-ribose; Ethanolamine; Ethanol; Fe2+; Fe3+; Formate; D-Fructose; Fumarate; D-Galactose; galactitol; D-Glucosamine; glycolaldehyde; D-glucose; L-glutamine; L-glutamate; Glycine; Glycyl-L-asparagine; Glycyl-L-aspartate; glycine betaine; Glycerol; Glycerol 3-phosphate; Gly-Cys; Glycyl-L-glutamine; Glycyl-L-glutamate; Glycylleucine; Glycyl-L-methionine; Glycylphenylalanine; Glycylproline; Glycyl-L-tyrosine; proton; Water; Hexadecanoate (n-C16:0); Hg2+; Hypoxanthine; L-isoleucine; Indole; potassium; D-lactate; L-lactate; L-leucine; L-lysine; L-malate; Maltose; D-Mannose; D-Methionine; L-methionine; L-methionyl-L-alanine; L-methionine-R-sulfoxide; L-Methionine Sulfoxide; magnesium; Mn2+; D-Mannitol; Sodium; Ammonium; NMN; Nitrite; Nitrate; O2; octadecanoate (n-C18:0); Ornithine; Lead; L-phenylalanine; Protoheme; hydrogenphosphate; (R)-Pantothenate; Diphosphate; Phenylpropanoate; L-proline; Putrescine; D-ribose; Salicin; D-glucitol; D-serine; L-serine; Siroheme; sulfate; Spermidine; Succinate; Sucrose; Taurine; Thiamin; L-threonine; Trehalose; L-tryptophan; thiosulfate(2-); tetradecanoate (n-C14:0); L-tyrosine; uracil; Urea; L-valine; Xanthine; xanthosine; Zinc.

Genes: Morganella_morganii_FDAARGOS_172__.RAST.CDS.2549, Morganella_morganii_FDAARGOS_172__.RAST.CDS.1642, Morganella_morganii_FDAARGOS_172__.RAST.CDS.744, Morganella_morganii_FDAARGOS_172__.RAST.CDS.3060, Morganella_morganii_FDAARGOS_172__.RAST.CDS.2102, Morganella_morganii_FDAARGOS_172__.RAST.CDS.3598, Morganella_morganii_FDAARGOS_172__.RAST.CDS.1002, Morganella_morganii_FDAARGOS_172__.RAST.CDS.2463, Morganella_morganii_FDAARGOS_172__.RAST.CDS.3792, Morganella_morganii_FDAARGOS_172__.RAST.CDS.3791, Morganella_morganii_FDAARGOS_172__.RAST.CDS.3427, Morganella_morganii_FDAARGOS_172__.RAST.CDS.1447, Morganella_morganii_FDAARGOS_172__.RAST.CDS.3323, Morganella_morganii_FDAARGOS_172__.RAST.CDS.987, Morganella_morganii_FDAARGOS_172__.RAST.CDS.3867, Morganella_morganii_FDAARGOS_172__.RAST.CDS.3325, Morganella_morganii_FDAARGOS_172__.RAST.CDS.3326, Morganella_morganii_FDAARGOS_172__.RAST.CDS.1742, Morganella_morganii_FDAARGOS_172__.RAST.CDS.1985, Morganella_morganii_FDAARGOS_172__.RAST.CDS.388, Morganella_morganii_FDAARGOS_172__.RAST.CDS.1685, Morganella_morganii_FDAARGOS_172__.RAST.CDS.3852, Morganella_morganii_FDAARGOS_172__.RAST.CDS.333, Morganella_morganii_FDAARGOS_172__.RAST.CDS.3139, Morganella_morganii_FDAARGOS_172__.RAST.CDS.3127, Morganella_morganii_FDAARGOS_172__.RAST.CDS.3112, Morganella_morganii_FDAARGOS_172__.RAST.CDS.3368, Morganella_morganii_FDAARGOS_172__.RAST.CDS.3369, Morganella_morganii_FDAARGOS_172__.RAST.CDS.3125, Morganella_morganii_FDAARGOS_172__.RAST.CDS.3130, Morganella_morganii_FDAARGOS_172__.RAST.CDS.3106, Morganella_morganii_FDAARGOS_172__.RAST.CDS.3539, Morganella_morganii_FDAARGOS_172__.RAST.CDS.581, Morganella_morganii_FDAARGOS_172__.RAST.CDS.3128, Morganella_morganii_FDAARGOS_172__.RAST.CDS.3123, Morganella_morganii_FDAARGOS_172__.RAST.CDS.1560, Morganella_morganii_FDAARGOS_172__.RAST.CDS.2993, Morganella_morganii_FDAARGOS_172__.RAST.CDS.3477, Morganella_morganii_FDAARGOS_172__.RAST.CDS.3136, Morganella_morganii_FDAARGOS_172__.RAST.CDS.1684, Morganella_morganii_FDAARGOS_172__.RAST.CDS.3131, Morganella_morganii_FDAARGOS_172__.RAST.CDS.3122, Morganella_morganii_FDAARGOS_172__.RAST.CDS.3760, Morganella_morganii_FDAARGOS_172__.RAST.CDS.3138, Morganella_morganii_FDAARGOS_172__.RAST.CDS.3120, Morganella_morganii_FDAARGOS_172__.RAST.CDS.3532, Morganella_morganii_FDAARGOS_172__.RAST.CDS.840, Morganella_morganii_FDAARGOS_172__.RAST.CDS.3328, Morganella_morganii_FDAARGOS_172__.RAST.CDS.3009, Morganella_morganii_FDAARGOS_172__.RAST.CDS.3117, Morganella_morganii_FDAARGOS_172__.RAST.CDS.2343, Morganella_morganii_FDAARGOS_172__.RAST.CDS.1690, Morganella_morganii_FDAARGOS_172__.RAST.CDS.3758, Morganella_morganii_FDAARGOS_172__.RAST.CDS.1995, Morganella_morganii_FDAARGOS_172__.RAST.CDS.3135, Morganella_morganii_FDAARGOS_172__.RAST.CDS.1212, Morganella_morganii_FDAARGOS_172__.RAST.CDS.3121, Morganella_morganii_FDAARGOS_172__.RAST.CDS.3116, Morganella_morganii_FDAARGOS_172__.RAST.CDS.3541, Morganella_morganii_FDAARGOS_172__.RAST.CDS.1204, Morganella_morganii_FDAARGOS_172__.RAST.CDS.518, Morganella_morganii_FDAARGOS_172__.RAST.CDS.794, Morganella_morganii_FDAARGOS_172__.RAST.CDS.3233, Morganella_morganii_FDAARGOS_172__.RAST.CDS.2548, Morganella_morganii_FDAARGOS_172__.RAST.CDS.2188, Morganella_morganii_FDAARGOS_172__.RAST.CDS.2344, Morganella_morganii_FDAARGOS_172__.RAST.CDS.3429, Morganella_morganii_FDAARGOS_172__.RAST.CDS.3476, Morganella_morganii_FDAARGOS_172__.RAST.CDS.3008, Morganella_morganii_FDAARGOS_172__.RAST.CDS.3126, Morganella_morganii_FDAARGOS_172__.RAST.CDS.614, Morganella_morganii_FDAARGOS_172__.RAST.CDS.3115, Morganella_morganii_FDAARGOS_172__.RAST.CDS.3028, Morganella_morganii_FDAARGOS_172__.RAST.CDS.3540, Morganella_morganii_FDAARGOS_172__.RAST.CDS.1687, Morganella_morganii_FDAARGOS_172__.RAST.CDS.3031, Morganella_morganii_FDAARGOS_172__.RAST.CDS.3533, Morganella_morganii_FDAARGOS_172__.RAST.CDS.3029, Morganella_morganii_FDAARGOS_172__.RAST.CDS.3869, Morganella_morganii_FDAARGOS_172__.RAST.CDS.3132, Morganella_morganii_FDAARGOS_172__.RAST.CDS.2427, Morganella_morganii_FDAARGOS_172__.RAST.CDS.3133, Morganella_morganii_FDAARGOS_172__.RAST.CDS.2631, Morganella_morganii_FDAARGOS_172__.RAST.CDS.2964, Morganella_morganii_FDAARGOS_172__.RAST.CDS.3129, Morganella_morganii_FDAARGOS_172__.RAST.CDS.330, Morganella_morganii_FDAARGOS_172__.RAST.CDS.3119, Morganella_morganii_FDAARGOS_172__.RAST.CDS.3137, Morganella_morganii_FDAARGOS_172__.RAST.CDS.2630, Morganella_morganii_FDAARGOS_172__.RAST.CDS.3124, Morganella_morganii_FDAARGOS_172__.RAST.CDS.3114, Morganella_morganii_FDAARGOS_172__.RAST.CDS.323, Morganella_morganii_FDAARGOS_172__.RAST.CDS.390, Morganella_morganii_FDAARGOS_172__.RAST.CDS.1688, Morganella_morganii_FDAARGOS_172__.RAST.CDS.3134, Morganella_morganii_FDAARGOS_172__.RAST.CDS.2098, Morganella_morganii_FDAARGOS_172__.RAST.CDS.3774, Morganella_morganii_FDAARGOS_172__.RAST.CDS.3329, Morganella_morganii_FDAARGOS_172__.RAST.CDS.3113, Morganella_morganii_FDAARGOS_172__.RAST.CDS.2550, Morganella_morganii_FDAARGOS_172__.RAST.CDS.3542, Morganella_morganii_FDAARGOS_172__.RAST.CDS.2997, Morganella_morganii_FDAARGOS_172__.RAST.CDS.3543, Morganella_morganii_FDAARGOS_172__.RAST.CDS.1840, Morganella_morganii_FDAARGOS_172__.RAST.CDS.332, Morganella_morganii_FDAARGOS_172__.RAST.CDS.733